MapMan bin: Lipid metabolism > galactolipid and sulfolipid biosynthesis > plastidial UDP-glucose pyrophosphorylase
Species: Lotus japonicus
Database: MapMan bin assignment (PLAZA 5.0)
Identifier: 5.3.5
Parent bin: Lipid metabolism > galactolipid and sulfolipid biosynthesis

Genes assigned to this bin (1):
- Lj6g0019628
